Organism: Mus musculus (translated from human by orthology)

Regulation collected from pathway and interaction resources:
- Foxm1 induces transcription of [this gene product] [ExTRI, GEREDB, NTNU.Curated; PMID 17526725]
- Binding partners, no direction known: F10 [HINT, HPRD; PMID 10460162, 9689066]; Proz [HINT, IntAct; PMID 19528533, 20427285]

Target: Serpina10
Identifier: Q8R121
Protein name: Protein Z-dependent protease inhibitor